Organism: Candidatus Campylobacter infans. Proteins placed by automatic annotation (unreviewed entries).

Sub-pathway: CoA from (R)-pantothenate
Step 1 of 5: pantothenate kinase (EC 2.7.1.33). Genes: coaX (CINF_0209, A0A7H9CHM9)
  (R)-pantothenate + ATP = (R)-4'-phosphopantothenate + ADP + H(+) [RHEA:16373]
Step 3 of 5: phosphopantothenoylcysteine decarboxylase (EC 4.1.1.36); phosphopantothenate--cysteine ligase (CTP) (EC 6.3.2.5). Genes: dfp (CINF_0960, A0A7H9CJI5)
  N-[(R)-4-phosphopantothenoyl]-L-cysteine + H(+) = (R)-4'-phosphopantetheine + CO2 [RHEA:16793]
  (R)-4'-phosphopantothenate + L-cysteine + CTP = N-[(R)-4-phosphopantothenoyl]-L-cysteine + CMP + diphosphate + H(+) [RHEA:19397]
Step 4 of 5: pantetheine-phosphate adenylyltransferase (EC 2.7.7.3). Genes: coaD (CINF_0793, A0A7H9CJ61)
  (R)-4'-phosphopantetheine + ATP + H(+) = 3'-dephospho-CoA + diphosphate [RHEA:19801]
Step 5 of 5: dephospho-CoA kinase (EC 2.7.1.24). Genes: coaE (CINF_1622, A0A7H9CLC1)
  3'-dephospho-CoA + ATP = ADP + CoA + H(+) [RHEA:18245]

Pathway: coenzyme A biosynthesis (cofactor biosynthesis) in Candidatus Campylobacter infans.
